Organism: Candidatus Sulfobium mesophilum. Proteins placed by automatic annotation (unreviewed entries).

Sub-pathway: heme O from protoheme
Step 1 of 1: heme o synthase (EC 2.5.1.141). Genes: cyoE (NBG4_300035, A0A2U3QH55)
  heme b + (2E,6E)-farnesyl diphosphate + H2O = Fe(II)-heme o + diphosphate [RHEA:28070]

Pathway: heme O biosynthesis (porphyrin-containing compound metabolism) in Candidatus Sulfobium mesophilum.
